Autophagy - animal - Rhynchophorus ferrugineus (red palm weevil)
KEGG pathway rfg04140
Organism: Rhynchophorus ferrugineus (red palm weevil) (Eukaryotes > Animals > Insects > Coleoptera)
Derived from the reference map by orthology, which does not show that the pathway is active here.
Class: Cellular Processes > Transport and catabolism

Autophagy (or macroautophagy) is a cellular catabolic pathway involving in protein degradation, organelle turnover, and non-selective breakdown of cytoplasmic components, which is evolutionarily conserved among eukaryotes and exquisitely regulated. This progress initiates with production of the autophagosome, a double-membrane intracellular structure of reticular origin that engulfs cytoplasmic contents and ultimately fuses with lysosomes for cargo degradation. Autophagy is regulated in response to extra- or intracellular stress and signals such as starvation, growth factor deprivation and ER stress. Constitutive level of autophagy plays an important role in cellular homeostasis and maintains quality control of essential cellular components.

## Interactions and regulation (reference wiring, genes placed by orthology)
Pten inhibits Phosphatidylinositol-3,4,5-trisphosphate by dephosphorylation.
Phosphatidylinositol-3,4,5-trisphosphate activates Pdk1.
Pdk1 activates Akt by phosphorylation.
Akt inhibits the complex of gig + Tsc1 by phosphorylation.
The complex of gig + Tsc1 inhibits Rheb.
Rheb activates the complex of raptor + mTor + Lst8.
The complex of raptor + mTor + Lst8 activates Tap42 and S6k.
The complex of raptor + mTor + Lst8 inhibits Atg1 and Atg13 by phosphorylation.
S6k indirectly inhibits chico.
chico activates Pi3K21B/143199448 [PIK3CA_B_D]/143199449 [PIK3CA_B_D].
Pi3K21B/143199448 [PIK3CA_B_D]/143199449 [PIK3CA_B_D] activates Phosphatidylinositol-3,4,5-trisphosphate by phosphorylation.
Tap42 activates mts.
mts inhibits Atg1 by dephosphorylation.
Atg1 activates Atg2, Atg17, Atg13, Atg6 and 143202769 [AMBRA1] by phosphorylation.
Atg1 activates Atg14.
Atg13 activates Atg9, Atg14 and Tango5.
Atg13 binds Atg17.
Atg17 activates Atg16.
Tango5 activates Atg6.
Atg6 activates 143194777 [NRBF2] and Pi3K59F.
143194777 [NRBF2] activates Pi3K59F.
Pi3K59F activates 1-Phosphatidyl-D-myo-inositol by phosphorylation.
Atg14 activates 143194777 [NRBF2].
Atg14 binds Atg6.
Atg2 binds Atg18a/143190492 [WDR45]/143194453 [WDR45].
Atg18a/143190492 [WDR45]/143194453 [WDR45] activates Atg16.
143202769 [AMBRA1] activates Atg6 by phosphorylation.
143202769 [AMBRA1] activates Traf6.
Traf6 activates Atg1 by ubiquitination.
Ras85D/Ras64B/143200268 [MRAS] indirectly activates Pdk1.
Dsor1 activates rl by phosphorylation.
rl activates the complex of gig + Tsc1 by phosphorylation.
Rab8/Rab39 binds GDP.
Rab8/Rab39 binds GTP.
sima indirectly activates BNIP3.
BNIP3 inhibits Rheb.
Pkcdelta activates bsk.
The complex of RagA-B + RagC-D activates the complex of raptor + mTor + Lst8.
Lst8 binds mTor.
Lkb1 activates AMPKalpha by phosphorylation.
AMPKalpha activates the complex of gig + Tsc1 by phosphorylation.
AMPKalpha inhibits raptor by phosphorylation.
raptor binds mTor.
143194296 [CAMKK2] activates AMPKalpha by phosphorylation.
143204617 [MAP3K7] activates AMPKalpha by phosphorylation.
Pka-C1/143193046 [PKA]/143206639 [PKA] inhibits AMPKalpha, Atg1, Atg13 and Atg8a/143192812 [MAP1LC] by phosphorylation.
Itpr inhibits Atg6.
TP53INP activates Tango5 and Atg8a/143192812 [MAP1LC].
Syx17 activates Atg14.
Spt20 activates Atg9.
EndoB activates Uvrag and Atg9.
Uvrag indirectly inhibits Atg14.
Uvrag activates Rubicon and Atg6.
Rubicon indirectly inhibits Pi3K59F.
Ire1 indirectly activates bsk.
PEK activates eIF2alpha by phosphorylation.
Gcn2 activates eIF2alpha by phosphorylation.
143192445 [DAPK] activates Atg6 by phosphorylation.
143191469 [HMGB1] activates Atg6.
Vps15 activates Pi3K59F.
EDTP inhibits 1-Phosphatidyl-1D-myo-inositol 3-phosphate by dephosphorylation.
1-Phosphatidyl-1D-myo-inositol 3-phosphate activates Atg18a/143190492 [WDR45]/143194453 [WDR45] and 143191358 [ZFYVE1].
Atg7 activates Atg12 and Atg8a/143192812 [MAP1LC].
Atg12 binds Atg5.
Atg10 activates Atg12.
Atg16 binds the complex of Atg5 + Atg12.
143202015 [RAB33B]/143203262 [RAB33B]/143205314 [RAB33B] activates Atg16.
The complex of Atg12 + Atg5 + Atg16 activates Atg3.
The complex of Atg12 + Atg5 + Atg16 indirectly activates Atg8a/143192812 [MAP1LC].
Atg3 activates Atg8a/143192812 [MAP1LC].
Atg4b/Atg4a activates Atg8a/143192812 [MAP1LC].
Phosphatidylethanolamine binds Atg8a/143192812 [MAP1LC].
Atg8a/143192812 [MAP1LC] binds bchs/143206916 [CALCOCO2].
bchs/143206916 [CALCOCO2] binds RpL40 group (RpL40, RpS27A, 143201076 [UBB_C], 143201077 [UBB_C]).
Syx17 binds Snap29.
Ykt6 binds Snap29.
Snap29 binds Syx7.
Atg8a/143192812 [MAP1LC] binds Epg5, Plekhm1, Vps11 group (Vps11, Vps16A, dor, car, Vps39, lt), Bruce and Grasp65.
Epg5 binds Rab7.
Grasp65 binds 143193030 [LAMP1_2].
Vps11 group binds Rab7.
Plekhm1 binds Rab7.

## Genes
Pi3K59F (143194733): (RefSeq) phosphatidylinositol 3-kinase 59F isoform X1 [K00914; EC 2.7.1.137]
143199448: phosphatidylinositol 4,5-bisphosphate 3-kinase catalytic subunit delta isoform-like isoform X1 [K00922; EC 2.7.1.153]
143199449: phosphatidylinositol 4,5-bisphosphate 3-kinase catalytic subunit delta isoform-like isoform X1 [K00922; EC 2.7.1.153]
Pten (143206906): phosphatidylinositol-3,4,5-trisphosphate 3-phosphatase and dual-specificity protein phosphatase PTEN [K01110; EC 3.1.3.16, 3.1.3.48, 3.1.3.67]
143194404: cathepsin B-like [K01363; EC 3.4.22.1]
143196046: cathepsin L-like proteinase [K01365; EC 3.4.22.15]
cathD (143190302): cathepsin D [K01379; EC 3.4.23.5]
143200804: cathepsin D [K01379; EC 3.4.23.5]
Pi3K21B (143196937): (RefSeq) phosphatidylinositol 3-kinase regulatory subunit alpha isoform X1 [K02649]
RpL40 (143193711): ubiquitin-large subunit ribosomal protein L40e [K02927]
RpS27A (143191111): ubiquitin-small subunit ribosomal protein S27Ae [K02977]
Traf6 (143204917): (RefSeq) TNF-receptor-associated factor 6 [K03175; EC 2.3.2.27]
eIF2alpha (143201605): (RefSeq) eukaryotic translation initiation factor 2 subunit alpha [K03237]
Pka-C1 (143191656): (RefSeq) protein kinase, cAMP-dependent, catalytic subunit 1 [K04345; EC 2.7.11.11]
143193046: cAMP-dependent protein kinase catalytic subunit 1-like isoform X1 [K04345; EC 2.7.11.11]
143206639: cAMP-dependent protein kinase catalytic subunit alpha-like isoform X1 [K04345; EC 2.7.11.11]
Dsor1 (143197235): mitogen-activated protein kinase kinase 1 [K04368; EC 2.7.12.2]
rl (143199952): (RefSeq) mitogen-activated protein kinase rl isoform X1 [K04371; EC 2.7.11.24]
mts (143203058): (RefSeq) protein phosphatase 2 catalytic subunit mts isoform X1 [K04382; EC 3.1.3.16]
143204617: mitogen-activated protein kinase kinase kinase 7 [K04427; EC 2.7.11.25]
bsk (143206908): mitogen-activated protein kinase 8/9/10 (c-Jun N-terminal kinase) [K04440; EC 2.7.11.24]
Akt (143204582): RAC serine/threonine-protein kinase [K04456; EC 2.7.11.1]
S6k (143191205): ribosomal protein S6 kinase beta [K04688; EC 2.7.11.1]
Itpr (143197024): inositol 1,4,5-triphosphate receptor type 1 [K04958]
IKKepsilon (143195637): (RefSeq) I-kappaB kinase epsilon [K05410; EC 2.7.11.10]
Pkcdelta (143200108): novel protein kinase C delta type [K06068; EC 2.7.11.13]
Pdk1 (143204006): (RefSeq) phosphoinositide-dependent kinase 1 [K06276; EC 2.7.11.1]
143193030: uncharacterized protein LOC143193030 [K06528]
AMPKalpha (143195621): (RefSeq) AMP-activated protein kinase alpha subunit [K07198; EC 2.7.11.31]
mTor (143194961): (RefSeq) serine/threonine-protein kinase Tor [K07203; EC 2.7.11.1]
raptor (143194899): (RefSeq) regulatory associated protein of MTOR complex 1 isoform X1 [K07204]
Tsc1 (143203937): tuberous sclerosis 1 [K07206]
gig (143203138): tuberous sclerosis 2 [K07207]
Rheb (143190016): Ras homolog enriched in brain [K07208]
Lkb1 (143200147): serine/threonine-protein kinase 11 [K07298; EC 2.7.11.1]
143194296: calcium/calmodulin-dependent protein kinase kinase 2 [K07359; EC 2.7.11.17]
Ras85D (143196584): ras-like protein 1 [K07827]
Ras64B (143194918): Ras-related protein R-Ras2 [K07830]
143200268: Ras-related protein M-Ras [K07831]
Rab1 (143195662): (RefSeq) RAS oncogene family member Rab1 [K07874]
Rab7 (143192778): (RefSeq) RAS oncogene family member Rab7 [K07897; EC 3.6.5.2]
Rab8 (143201501): (RefSeq) RAS oncogene family member Rab8 [K07901]
143202015: ras-related protein Rab-33A-like [K07920]
143203262: ras-related protein Rab-33B-like isoform X1 [K07920]
143205314: ras-related protein Rab-33B-like [K07920]
Rab39 (143191637): (RefSeq) RAS oncogene family member Rab39 [K07925]
Lst8 (143203069): (RefSeq) MTOR associated protein, LST8 [K08266]
sima (143201165): (RefSeq) HIF-1 transcription factor component sima isoform X1 [K08268]
Atg1 (143202166): (RefSeq) serine/threonine-protein kinase unc-51-like protein Atg1 isoform X1 [K08269; EC 2.7.11.1]
Atg13 (143203797): (RefSeq) autophagy-related 13 [K08331]
Vps15 (143200141): (RefSeq) vacuolar protein sorting 15 [K08333; EC 2.7.11.1]
Atg6 (143201721): (RefSeq) beclin-1-like Atg6 isoform X1 [K08334]
Atg12 (143205306): (RefSeq) autophagy-related 12 [K08336]
Atg7 (143199615): (RefSeq) autophagy-related 7 isoform X1 [K08337]
Atg5 (143195581): (RefSeq) autophagy protein 5 [K08339]
Atg8a (143194035): (RefSeq) GABA type A receptor-associated protein autophagy-related 8a [K08341]
Atg4b (143196913): (RefSeq) autophagy-related 4b isoform X1 [K08342; EC 3.4.22.-]
Atg4a (143202897): (RefSeq) autophagy-related 4a [K08342; EC 3.4.22.-]
Atg3 (143202750): (RefSeq) autophagy-related protein 3 [K08343]
Syx7 (143203824): (RefSeq) syntaxin 7 [K08488]
Syx17 (143203421): (RefSeq) syntaxin 17 isoform X1 [K08491]
Snap29 (143194019): (RefSeq) synaptosomal-associated protein 29kDa [K08509]
Ykt6 (143199790): (RefSeq) YKT6 v-SNARE homolog [K08516]
143201076: polyubiquitin-A-like [K08770]
143201077: polyubiquitin-A-like [K08770]
143192445: death-associated protein kinase [K08803; EC 2.7.11.1]
Ire1 (143198032): serine/threonine-protein kinase/endoribonuclease IRE1 [K08852; EC 2.7.11.1, 3.1.26.-]
PEK (143197406): (RefSeq) pancreatic eIF-2alpha kinase isoform X1 [K08860; EC 2.7.11.1]
143192812: microtubule-associated protein 1 light chain 3 alpha-like isoform X1 [K10435]
Bruce (143200775): baculoviral IAP repeat-containing protein 6 (apollon) [K10586; EC 2.3.2.23]
143191469: uncharacterized protein LOC143191469 isoform X1 [K10802]
EndoB (143202601): (RefSeq) SH3 domain containing GRB2 like, endophilin-B isoform X1 [K11248]
BNIP3 (143197087): (RefSeq) BCL2 interacting protein 3 [K15464]
chico (143203758): insulin receptor substrate 1 [K16172]
RagA-B (143203246): Ras-related GTP-binding protein A/B [K16185]
RagC-D (143198746): Ras-related GTP-binding protein C/D [K16186]
Gcn2 (143195386): (RefSeq) eukaryotic translation initiation factor 2 alpha kinase Gcn2 isoform X1 [K16196; EC 2.7.11.1]
Atg17 (143202989): (RefSeq) autophagy-related 17 isoform X1 [K17589]
143191358: zinc finger FYVE domain-containing protein 1-like isoform X1 [K17603]
Tap42 (143198412): (RefSeq) immunoglobulin binding protein Tap42 [K17606]
Atg10 (143189918): (RefSeq) autophagy-related 10 [K17888]
Atg14 (143196233): (RefSeq) autophagy related protein 14 [K17889]
Atg16 (143195547): (RefSeq) autophagy-related 16 isoform X1 [K17890]
Atg2 (143200613): (RefSeq) autophagy-related 2 isoform X1 [K17906]
Atg9 (143192361): (RefSeq) autophagy-related protein 9 isoform X1 [K17907]
Atg18a (143198662): WD repeat domain phosphoinositide-interacting protein 2-like isoform X1 [K17908]
143202769: uncharacterized protein LOC143202769 isoform X1 [K17985]
EDTP (143196933): myotubularin-related protein 14 [K18086; EC 3.1.3.64, 3.1.3.95]
Rubicon (143201938): (RefSeq) run domain Beclin-1-interacting and cysteine-rich domain-containing protein rubicon isoform X1 [K19330]
Vps11 (143201966): (RefSeq) vacuolar protein sorting 11 isoform X1 [K20179]
Vps16A (143189986): (RefSeq) vacuolar protein sorting 16 [K20180]
dor (143195470): (RefSeq) vacuolar protein sorting-associated protein 18 dor isoform X1 [K20181]
car (143194297): (RefSeq) vacuolar protein sorting-associated protein 33A isoform X1 [K20182]
Vps39 (143190607): (RefSeq) vacuolar protein sorting 39 [K20183]
lt (143192997): (RefSeq) vacuolar protein sorting-associated protein light isoform X1 [K20184]
Spt20 (143191387): (RefSeq) transcription factor Spt20 homolog [K21245]
143194777: nuclear receptor-binding factor 2-like [K21246]
TP53INP (143198162): tumor protein p53-inducible nuclear protein 2 [K21247]
Tango5 (143193129): vacuole membrane protein 1 [K21248]
Uvrag (143204286): (RefSeq) UV-resistance associated gene [K21249]
143206916: uncharacterized protein LOC143206916 isoform X1 [K21348]
bchs (143191465): (RefSeq) WD repeat and FYVE domain containing 3 bchs [K22262]
143190492: WD repeat domain phosphoinositide-interacting protein 4-like [K22991]
143194453: WD repeat domain phosphoinositide-interacting protein 3 isoform X1 [K22991]
Plekhm1 (143197015): (RefSeq) pleckstrin homology and RUN domain containing M1 [K23282]
Epg5 (143193386): (RefSeq) ectopic P-granules autophagy protein 5 [K23883]
Grasp65 (143192354): Golgi reassembly-stacking protein [K26797]
